A KEGG organism pathway
Organism: Capnocytophaga canimorsus (Prokaryotes > Bacteria > Bacteroidota > Capnocytophaga)
Derived from the reference map by orthology, which does not show that the pathway is active here.

## Reactions
- L-Tyrosine <=> 3-(4-Hydroxyphenyl)pyruvate. L-Tyrosine + 2-Oxoglutarate <=> 3-(4-Hydroxyphenyl)pyruvate + L-Glutamate (R00734, EC 2.6.1.1, 2.6.1.9). Catalysed by aspartate aminotransferase: Ccan_13360, Ccan_18440; histidinol-phosphate aminotransferase: Ccan_23220.
- 4-Fumarylacetoacetate => Acetoacetate + Fumarate. Acetoacetate + Fumarate <=> 4-Fumarylacetoacetate + H2O (R01364, EC 3.7.1.2). Catalysed by fumarylacetoacetase: Ccan_14890.

Name of this pathway: Tyrosine metabolism - Capnocytophaga canimorsus
KEGG pathway ccm00350
Class: Metabolism > Amino acid metabolism
